IMP biosynthesis via salvage pathway in Actinidia chinensis var. chinensis

Class: Purine metabolism. Proteins placed by automatic annotation (unreviewed entries).

Sub-pathway: IMP from AMP
Step 1 of 1: AMP deaminase (EC 3.5.4.6). Genes: CEY00_Acc16805 (A0A2R6QKB5), CEY00_Acc08660 (A0A2R6R8F2), CEY00_Acc06297 (A0A2R6RFA6)
  AMP + H2O + H(+) = IMP + NH4(+) [RHEA:14777]

Sub-pathway: IMP from hypoxanthine
Step 1 of 1: hypoxanthine phosphoribosyltransferase (EC 2.4.2.8). Genes: CEY00_Acc23999 (A0A2R6Q0W2), CEY00_Acc04955 (A0A2R6RNT5)
  IMP + diphosphate = hypoxanthine + 5-phospho-alpha-D-ribose 1-diphosphate [RHEA:17973]
